A KEGG organism pathway
Organism: Azospirillum argentinense (Prokaryotes > Bacteria > Alphaproteobacteria > Azospirillum)
Derived from the reference map by orthology, which does not show that the pathway is active here.

## Reaction sequence 1 (genes listed for only part of it)
1. Tetrahydrofolate <=> 5,10-Methylenetetrahydrofolate. 5,10-Methylenetetrahydrofolate + Glycine + H2O <=> Tetrahydrofolate + L-Serine (R00945, EC 2.1.2.1). Catalysed by glycine hydroxymethyltransferase: D3093_03275.
2. 5,10-Methylenetetrahydrofolate <=> 5,10-Methenyltetrahydrofolate. 5,10-Methylenetetrahydrofolate + NADP+ <=> 5,10-Methenyltetrahydrofolate + NADPH (R01220, EC 1.5.1.5). Catalysed by methylenetetrahydrofolate dehydrogenase (NADP+) / methenyltetrahydrofolate cyclohydrolase: folD (D3093_08585).
3. 5,10-Methenyltetrahydrofolate <=> 10-Formyltetrahydrofolate. 5,10-Methenyltetrahydrofolate + H2O <=> 10-Formyltetrahydrofolate + H+ (R01655, EC 3.5.4.9). Catalysed by methylenetetrahydrofolate dehydrogenase (NADP+) / methenyltetrahydrofolate cyclohydrolase: folD.
4. 10-Formyltetrahydrofolate <=> Tetrahydrofolate. Reaction R00943. No gene is listed for this step.

## Further reactions
5-Methyltetrahydrofolate <=> Tetrahydrofolate. 5-Methyltetrahydrofolate + L-Homocysteine <=> Tetrahydrofolate + L-Methionine (R00946, EC 2.1.1.13). Catalysed by 5-methyltetrahydrofolate--homocysteine methyltransferase: metH (D3093_03950).
Tetrahydrofolate <=> 5,10-Methylenetetrahydrofolate. [Protein]-S8-aminomethyldihydrolipoyllysine + Tetrahydrofolate <=> Dihydrolipoylprotein + 5,10-Methylenetetrahydrofolate + Ammonia (R04125, EC 2.1.2.10). Catalysed by glycine cleavage system T protein (aminomethyltransferase): gcvT (D3093_04605).
Dihydrofolate <=> Tetrahydrofolate. Tetrahydrofolate + NAD+ <=> Dihydrofolate + NADH + H+ (R00936, EC 1.5.1.3). Catalysed by dihydrofolate reductase: D3093_10295; dihydromonapterin reductase / dihydrofolate reductase: D3093_08420.
Dihydrofolate <=> Tetrahydrofolate. Tetrahydrofolate + NADP+ <=> Dihydrofolate + NADPH + H+ (R00939, EC 1.5.1.3). Catalysed by dihydrofolate reductase: D3093_10295; dihydromonapterin reductase / dihydrofolate reductase: D3093_08420.
5,10-Methylenetetrahydrofolate <=> Tetrahydrofolate. 5,10-Methylenetetrahydrofolate + dUMP + NADPH + H+ <=> Tetrahydrofolate + dTMP + NADP+ (R06613, EC 2.1.1.148). Catalysed by thymidylate synthase (FAD): D3093_00395.
5,10-Methylenetetrahydrofolate => 5-Methyltetrahydrofolate. 5-Methyltetrahydrofolate + NAD+ <=> 5,10-Methylenetetrahydrofolate + NADH + H+ (R07168, EC 1.5.1.54). Catalysed by methylenetetrahydrofolate reductase (NADH): metF (D3093_03960).
5,10-Methenyltetrahydrofolate => Folinic acid. Folinic acid <=> 5,10-Methenyltetrahydrofolate + H2O (R02300, EC 2.1.2.10). Catalysed by glycine cleavage system T protein (aminomethyltransferase): gcvT.
Folinic acid => 5,10-Methenyltetrahydrofolate. ATP + Folinic acid + H+ <=> ADP + Orthophosphate + 5,10-Methenyltetrahydrofolate (R02301, EC 6.3.3.2). Catalysed by 5-formyltetrahydrofolate cyclo-ligase: D3093_04485.
5,10-Methenyltetrahydrofolate => Tetrahydrofolate. 5'-Phosphoribosylglycinamide + 5,10-Methenyltetrahydrofolate + H2O <=> 5'-Phosphoribosyl-N-formylglycinamide + Tetrahydrofolate (R04326, EC 2.1.2.2). Catalysed by phosphoribosylglycinamide formyltransferase 1: D3093_14275.
10-Formyltetrahydrofolate => Tetrahydrofolate. 10-Formyltetrahydrofolate + H2O <=> Formate + Tetrahydrofolate (R00944, EC 3.5.1.10). Catalysed by formyltetrahydrofolate deformylase: purU (D3093_15750).
10-Formyltetrahydrofolate => Tetrahydrofolate. L-Methionyl-tRNA + 10-Formyltetrahydrofolate <=> Tetrahydrofolate + N-Formylmethionyl-tRNA (R03940, EC 2.1.2.9). Catalysed by methionyl-tRNA formyltransferase: D3093_07525.
10-Formyltetrahydrofolate <=> Tetrahydrofolate. 10-Formyltetrahydrofolate + 5'-Phosphoribosylglycinamide <=> Tetrahydrofolate + 5'-Phosphoribosyl-N-formylglycinamide (R04325, EC 2.1.2.2). Catalysed by phosphoribosylglycinamide formyltransferase 1: D3093_14275.
10-Formyltetrahydrofolate <=> Tetrahydrofolate. 10-Formyltetrahydrofolate + 1-(5'-Phosphoribosyl)-5-amino-4-imidazolecarboxamide <=> Tetrahydrofolate + 1-(5'-Phosphoribosyl)-5-formamido-4-imidazolecarboxamide (R04560, EC 2.1.2.3). Catalysed by phosphoribosylaminoimidazolecarboxamide formyltransferase / IMP cyclohydrolase: purH (D3093_11020).
Folate => Tetrahydrofolate. Tetrahydrofolate + 2 NAD+ <=> Folate + 2 NADH + 2 H+ (R00937, EC 1.5.1.3). Catalysed by dihydrofolate reductase: D3093_10295.
Folate => Tetrahydrofolate. Tetrahydrofolate + 2 NADP+ <=> Folate + 2 NADPH + 2 H+ (R00940, EC 1.5.1.3). Catalysed by dihydrofolate reductase: D3093_10295.
Folate <=> Dihydrofolate. Dihydrofolate + NAD+ <=> Folate + NADH + H+ (R02235, EC 1.5.1.3). Catalysed by dihydrofolate reductase: D3093_10295.
Folate <=> Dihydrofolate. Dihydrofolate + NADP+ <=> Folate + NADPH + H+ (R02236, EC 1.5.1.3). Catalysed by dihydrofolate reductase: D3093_10295.

This pathway is One carbon pool by folate - Azospirillum argentinense.
KEGG pathway aare00670
Class: Metabolism > Metabolism of cofactors and vitamins

## Modules complete in this genome
Glycine cleavage system (M00621)
